One subsystem of AGORA2 Streptococcus equi subsp zooepidemicus ATCC 35246, a genome-scale metabolic model of Streptococcus equi subsp zooepidemicus ATCC 35246, version 2.01: 4 reactions and 4 genes.

1. D-Fructose 1-Phosphate D-Glyceraldehyde-3-Phosphate-Lyase, EC 4.1.2.13
   D-Fructose 1-phosphate <-> Dihydroxyacetone phosphate + D-Glyceraldehyde  (cytosol)
   Genes: SESEC_RS09085

2. Hexokinase (D-Fructose:ATP), EC 2.7.1.1, 2.7.1.4
   ATP + D-Fructose -> ADP + D-Fructose 6-phosphate + H+  (cytosol)
   Genes: SESEC_RS01815

3. Mannose-6-Phosphate Isomerase, EC 5.3.1.8
   D-Mannose 6-phosphate <-> D-Fructose 6-phosphate  (cytosol)
   Genes: SESEC_RS01820

4. sorbitol-6-phosphate dehydrogenase, EC 1.1.1.140
   NAD+ + D-Sorbitol 6-phosphate <-> D-Fructose 6-phosphate + H+ + NADH  (cytosol)
   Genes: SESEC_RS01080

Subsystem: Fructose and mannose metabolism